Poly-(R)-3-hydroxybutanoate biosynthesis in Candidatus Magnetobacterium bavaricum

Class: Biopolymer metabolism. Proteins placed by automatic annotation (unreviewed entries).

Other members. Genes: MBAV_000566 (A0A0F3GZF1), MBAV_000567 (A0A0F3H2R6)
